A KEGG organism pathway
Organism: Brucella suis 1330 (Prokaryotes > Bacteria > Alphaproteobacteria > Brucella)
Derived from the reference map by orthology, which does not show that the pathway is active here.

## Reactions
L-Asparaginyl-tRNA(Asn) => L-Aspartyl-tRNA(Asn). L-Asparaginyl-tRNA(Asn) + L-Glutamate + Orthophosphate + ADP <=> L-Aspartyl-tRNA(Asn) + L-Glutamine + ATP + H2O (R04212, EC 6.3.5.6). Catalysed by aspartyl-tRNA(Asn)/glutamyl-tRNA(Gln) amidotransferase subunit A: BR0573, gatA (BRA0594); aspartyl-tRNA(Asn)/glutamyl-tRNA(Gln) amidotransferase subunit B: gatB (BR0899); aspartyl-tRNA(Asn)/glutamyl-tRNA(Gln) amidotransferase subunit C: gatC (BRA0595).
Glutaminyl-tRNA => L-Glutamyl-tRNA(Gln). Glutaminyl-tRNA + L-Glutamate + Orthophosphate + ADP <=> L-Glutamyl-tRNA(Gln) + L-Glutamine + ATP + H2O (R03905, EC 6.3.5.7). Catalysed by aspartyl-tRNA(Asn)/glutamyl-tRNA(Gln) amidotransferase subunit A: BR0573, gatA; aspartyl-tRNA(Asn)/glutamyl-tRNA(Gln) amidotransferase subunit B: gatB; aspartyl-tRNA(Asn)/glutamyl-tRNA(Gln) amidotransferase subunit C: gatC.
L-Glutamate => L-Glutamyl-tRNA(Glu). tRNA(Glu) + L-Glutamate + ATP <=> L-Glutamyl-tRNA(Glu) + Diphosphate + AMP (R05578, EC 6.1.1.17). Catalysed by glutamyl-tRNA synthetase: gltX-1 (BR1016), gltX-2 (BR1147).

## Compounds on the reference map, across all species
L-Glutamate; Glycine; L-Alanine; L-Lysine; L-Aspartate; L-Arginine; L-Glutamine; L-Serine; L-Methionine; L-Tryptophan; L-Phenylalanine; L-Tyrosine; L-Cysteine; Tetrahydrofolate; L-Leucine; L-Histidine; L-Proline; L-Asparagine; L-Valine; L-Threonine; 10-Formyltetrahydrofolate; L-Isoleucine; L-Alanyl-tRNA; O-Phospho-L-serine; L-Lysyl-tRNA; L-Leucyl-tRNA; L-Arginyl-tRNA(Arg); Glutaminyl-tRNA; Glycyl-tRNA(Gly); L-Methionyl-tRNA; L-Seryl-tRNA(Ser); L-Valyl-tRNA(Val); L-Prolyl-tRNA(Pro); L-Tyrosyl-tRNA(Tyr); L-Aspartyl-tRNA(Asp); L-Glutamyl-tRNA(Glu); L-Histidyl-tRNA(His); L-Threonyl-tRNA(Thr); L-Cysteinyl-tRNA(Cys); L-Isoleucyl-tRNA(Ile); N-Formylmethionyl-tRNA; L-Asparaginyl-tRNA(Asn); L-Phenylalanyl-tRNA(Phe); L-Tryptophanyl-tRNA(Trp); L-Glutamyl-tRNA(Gln); L-Aspartyl-tRNA(Asn); L-Seryl-tRNA(Sec); L-Selenocysteinyl-tRNA(Sec); L-Pyrrolysine; O-Phosphoseryl-tRNA(Sec); O-Phosphoseryl-tRNA(Cys); L-Pyrrolysyl-tRNA(Pyl)

The pathway described above: Aminoacyl-tRNA biosynthesis - Brucella suis 1330
KEGG pathway bms00970
Class: Genetic Information Processing > Translation

## Related pathways
Alanine, aspartate and glutamate metabolism; Glycine, serine and threonine metabolism; Cysteine and methionine metabolism; Valine, leucine and isoleucine biosynthesis; Lysine biosynthesis; Arginine and proline metabolism; Histidine metabolism; Tryptophan metabolism; Phenylalanine, tyrosine and tryptophan biosynthesis
